Pathway: Glycolysis / Gluconeogenesis - Thermofilum adornatum 1505
KEGG pathway tcb00010
Organism: Thermofilum adornatum 1505 (Prokaryotes > Archaea > Thermoproteota > Thermofilum)
Projected from a reference pathway through KEGG orthologs, so not all of it need apply to this organism.
Class: Metabolism > Carbohydrate metabolism

Glycolysis is the process of converting glucose into pyruvate and generating small amounts of ATP (energy) and NADH (reducing power). It is a central pathway that produces important precursor metabolites: six-carbon compounds of glucose-6P and fructose-6P and three-carbon compounds of glycerone-P, glyceraldehyde-3P, glycerate-3P, phosphoenolpyruvate, and pyruvate. Acetyl-CoA, another important precursor metabolite, is produced by oxidative decarboxylation of pyruvate. When the enzyme genes of this pathway are examined in completely sequenced genomes, the reaction steps of three-carbon compounds from glycerone-P to pyruvate form a conserved core module, which is found in almost all organisms and which sometimes contains operon structures in bacterial genomes. Gluconeogenesis is a synthesis pathway of glucose from noncarbohydrate precursors. It is essentially a reversal of glycolysis with minor variations of alternative paths.

Glycolysis, core module involving three-carbon compounds (module M00002, complete in this genome)
(1) Glycerone phosphate <=> D-Glyceraldehyde 3-phosphate. D-Glyceraldehyde 3-phosphate <=> Glycerone phosphate (R01015, EC 5.3.1.1). Catalysed by triosephosphate isomerase (TIM): TCARB_0229.
(2) D-Glyceraldehyde 3-phosphate <=> 3-Phospho-D-glyceroyl phosphate. D-Glyceraldehyde 3-phosphate + Orthophosphate + NAD+ <=> 3-Phospho-D-glyceroyl phosphate + NADH + H+ (R01061, EC 1.2.1.12). Catalysed by glyceraldehyde 3-phosphate dehydrogenase (phosphorylating): TCARB_0125.
(3) 3-Phospho-D-glyceroyl phosphate <=> 3-Phospho-D-glycerate. ATP + 3-Phospho-D-glycerate <=> ADP + 3-Phospho-D-glyceroyl phosphate (R01512, EC 2.7.2.3). Catalysed by phosphoglycerate kinase: TCARB_0143.
(4) 3-Phospho-D-glycerate <=> 2-Phospho-D-glycerate. 2-Phospho-D-glycerate <=> 3-Phospho-D-glycerate (R01518, EC 5.4.2.12). Catalysed by 2,3-bisphosphoglycerate-independent phosphoglycerate mutase: TCARB_0112.
(5) 2-Phospho-D-glycerate <=> Phosphoenolpyruvate. 2-Phospho-D-glycerate <=> Phosphoenolpyruvate + H2O (R00658, EC 4.2.1.11). Catalysed by enolase 1/2/3: TCARB_1380.
(6) Phosphoenolpyruvate => Pyruvate. ATP + Pyruvate <=> ADP + Phosphoenolpyruvate (R00200, EC 2.7.1.40). Catalysed by pyruvate kinase: TCARB_1601.

Glycolysis (Embden-Meyerhof pathway), glucose => pyruvate (module M00001, partly present)
(1) alpha-D-Glucose => alpha-D-Glucose 6-phosphate. ATP + alpha-D-Glucose <=> ADP + alpha-D-Glucose 6-phosphate (R01786, EC 2.7.1.2). Catalysed by glucokinase: TCARB_0273.
(2) alpha-D-Glucose 6-phosphate <=> D-Fructose 6-phosphate (R13199, EC 5.3.1.9). Catalysed by glucose/mannose-6-phosphate isomerase: TCARB_1954.
(3) D-Fructose 6-phosphate => D-Fructose 1,6-bisphosphate. Reaction R00756 or R05805. No gene is listed for this step.
(4) D-Fructose 1,6-bisphosphate <=> Glycerone phosphate + D-Glyceraldehyde 3-phosphate (R01068, EC 4.1.2.13). Catalysed by fructose-bisphosphate aldolase, class I: TCARB_0585; fructose-bisphosphate aldolase / 2-amino-3,7-dideoxy-D-threo-hept-6-ulosonate synthase: TCARB_0208, TCARB_1172.
(5) Glycerone phosphate <=> D-Glyceraldehyde 3-phosphate. Reaction R01015 (TCARB_0229), as in step 1 of module M00002.
(6) D-Glyceraldehyde 3-phosphate <=> 3-Phospho-D-glyceroyl phosphate. Reaction R01061 (TCARB_0125), as in step 2 of module M00002.
(7) 3-Phospho-D-glyceroyl phosphate <=> 3-Phospho-D-glycerate. Reaction R01512 (TCARB_0143), as in step 3 of module M00002.
(8) 3-Phospho-D-glycerate <=> 2-Phospho-D-glycerate. Reaction R01518 (TCARB_0112), as in step 4 of module M00002.
(9) 2-Phospho-D-glycerate <=> Phosphoenolpyruvate. Reaction R00658 (TCARB_1380), as in step 5 of module M00002.
(10) Phosphoenolpyruvate => Pyruvate. Reaction R00200 (TCARB_1601), as in step 6 of module M00002.

Gluconeogenesis, oxaloacetate => fructose-6P (module M00003, partly present)
(1) Oxaloacetate => Phosphoenolpyruvate. GTP + Oxaloacetate <=> GDP + Phosphoenolpyruvate + CO2 (R00431, EC 4.1.1.32). Catalysed by phosphoenolpyruvate carboxykinase (GTP): TCARB_0864. Alternatively: ITP + Oxaloacetate <=> IDP + Phosphoenolpyruvate + CO2 (R00726, EC 4.1.1.32). Catalysed by phosphoenolpyruvate carboxykinase (GTP): TCARB_0864.
(2) Phosphoenolpyruvate <=> 2-Phospho-D-glycerate. Reaction R00658 (TCARB_1380), as in step 5 of module M00002.
(3) 2-Phospho-D-glycerate <=> 3-Phospho-D-glycerate. Reaction R01518 (TCARB_0112), as in step 4 of module M00002.
(4) 3-Phospho-D-glycerate <=> 3-Phospho-D-glyceroyl phosphate. Reaction R01512 (TCARB_0143), as in step 3 of module M00002.
(5) 3-Phospho-D-glyceroyl phosphate <=> D-Glyceraldehyde 3-phosphate. Reaction R01061 (TCARB_0125), as in step 2 of module M00002.
(6) D-Glyceraldehyde 3-phosphate <=> Glycerone phosphate. Reaction R01015 (TCARB_0229), as in step 1 of module M00002.
(7) Glycerone phosphate + D-Glyceraldehyde 3-phosphate <=> D-Fructose 1,6-bisphosphate. Reaction R01068 (TCARB_0585, TCARB_0208, TCARB_1172), as in step 4 of module M00001.
(8) D-Fructose 1,6-bisphosphate => D-Fructose 6-phosphate. Reaction R00762. No gene is listed for this step.

Further reactions
Pyruvate <=> Acetyl-CoA. 2 Reduced ferredoxin + Acetyl-CoA + CO2 + 2 H+ <=> 2 Oxidized ferredoxin + Pyruvate + CoA (R01196, EC 1.2.7.1, 1.2.7.11). Catalysed by pyruvate ferredoxin oxidoreductase alpha subunit: TCARB_1863, TCARB_1710; pyruvate ferredoxin oxidoreductase beta subunit: TCARB_1711, TCARB_1864; pyruvate ferredoxin oxidoreductase delta subunit: TCARB_1709, TCARB_1862; pyruvate ferredoxin oxidoreductase gamma subunit: TCARB_1708, TCARB_1861; 2-oxoglutarate/2-oxoacid ferredoxin oxidoreductase subunit alpha: TCARB_1071, TCARB_0262; 2-oxoglutarate/2-oxoacid ferredoxin oxidoreductase subunit beta: TCARB_1072, TCARB_0261.
beta-D-Glucose => beta-D-Glucose 6-phosphate. ATP + beta-D-Glucose <=> ADP + beta-D-Glucose 6-phosphate (R01600, EC 2.7.1.2). Catalysed by glucokinase: TCARB_0273.
alpha-D-Glucose 6-phosphate <=> beta-D-Glucose 6-phosphate (R02739, EC 5.3.1.9). Catalysed by glucose/mannose-6-phosphate isomerase: TCARB_1954.
alpha-D-Glucose 6-phosphate <=> beta-D-Fructose 6-phosphate (R02740, EC 5.3.1.9). Catalysed by glucose/mannose-6-phosphate isomerase: TCARB_1954.
Pyruvate <=> Phosphoenolpyruvate. ATP + Pyruvate + H2O <=> AMP + Phosphoenolpyruvate + Orthophosphate (R00199, EC 2.7.9.2). Catalysed by pyruvate, water dikinase: TCARB_1890.
Acetyl-CoA => Acetate. ATP + Acetate + CoA <=> ADP + Acetyl-CoA + Orthophosphate (R00229, EC 6.2.1.13). Catalysed by acetate---CoA ligase (ADP-forming) subunit alpha: TCARB_1062, TCARB_1608; acetate---CoA ligase (ADP-forming) subunit beta: TCARB_1063, TCARB_1377; acetate---CoA ligase (ADP-forming): TCARB_1901.
Acetate => Acetyl-CoA. ATP + Acetate + CoA <=> AMP + Diphosphate + Acetyl-CoA (R00235, EC 6.2.1.1). Catalysed by acetyl-CoA synthetase: TCARB_0218, TCARB_0618.
Ethanol <=> Acetaldehyde. Ethanol + NAD+ <=> Acetaldehyde + NADH + H+ (R00754, EC 1.1.1.1). Catalysed by alcohol dehydrogenase, propanol-preferring: TCARB_1030.

Compounds on the reference map, across all species
Pyruvate; Acetyl-CoA; D-Glucose; Acetate; Oxaloacetate; Thiamin diphosphate; Phosphoenolpyruvate; Acetaldehyde; D-Fructose 6-phosphate; D-Glucose 1-phosphate; Glycerone phosphate; D-Glyceraldehyde 3-phosphate; (S)-Lactate; 3-Phospho-D-glycerate; beta-D-Glucose; 3-Phospho-D-glyceroyl phosphate; alpha-D-Glucose; D-Fructose 1,6-bisphosphate; Ethanol; 2-Phospho-D-glycerate; alpha-D-Glucose 6-phosphate; 2,3-Bisphospho-D-glycerate; beta-D-Glucose 6-phosphate; Salicin; 2-(alpha-Hydroxyethyl)thiamine diphosphate; Arbutin; Arbutin 6-phosphate; Salicin 6-phosphate; Enzyme N6-(lipoyl)lysine; Enzyme N6-(dihydrolipoyl)lysine; [Dihydrolipoyllysine-residue acetyltransferase] S-acetyldihydrolipoyllysine

Modules complete in this genome
Glycolysis, core module involving three-carbon compounds (M00002)
Pyruvate oxidation, pyruvate => acetyl-CoA (M00307)

Related pathways
Citrate cycle (TCA cycle); Pentose phosphate pathway; Starch and sucrose metabolism; Pyruvate metabolism; Propanoate metabolism; Carbon fixation by Calvin cycle
